One subsystem of EMBL GEMs Roseivivax jejudonensis CECT 8625, a genome-scale metabolic model of Roseivivax jejudonensis CECT 8625: 3 reactions and 2 genes.
The model file names no subsystems; reactions are grouped by the subsystem or pathway that their identifiers have in BiGG, VMH, KEGG or MetaCyc, so a group may be only a fragment of its pathway.

1. Decaprenyl synthase, EC 2.5.1.91
   Farnesyl diphosphate + 7 Isopentenyl diphosphate => 7 Diphosphate + All trans Decaprenyl diphosphate  (cytosol)
   Genes: WP_085791150.1

2. Undecaprenyl-diphosphate synthase
   Isopentenyl diphosphate + All trans Decaprenyl diphosphate => Diphosphate + Undecaprenyl diphosphate  (cytosol)
   Genes: WP_085791150.1

3. 2C-methyl-D-erythritol 2,4 cyclodiphosphate dehydratase
   2-C-methyl-D-erythritol 2,4-cyclodiphosphate + H+ => 1-hydroxy-2-methyl-2-(E)-butenyl 4-diphosphate + H2O  (cytosol)
   Genes: WP_085790906.1

Genes: WP_085791150.1, WP_085790906.1

Subsystem: Polyprenyl Metabolism